Isopentenyl diphosphate biosynthesis via mevalonate pathway in Nothocercus julius

Class: Isoprenoid biosynthesis. Proteins placed by automatic annotation (unreviewed entries).

Sub-pathway: isopentenyl diphosphate from (R)-mevalonate
Step 1 of 3: mevalonate kinase (EC 2.7.1.36). Genes: Mvk (NOTJUL_R00265, A0A7K7W7J9)
  (R)-mevalonate + ATP = (R)-5-phosphomevalonate + ADP + H(+) [RHEA:17065]
